# C5-Branched dibasic acid metabolism - Streptomyces profundus
KEGG pathway sprf00660
Organism: Streptomyces profundus (Prokaryotes > Bacteria > Actinomycetota > Streptomyces)
The steps and any description are KEGG's general ones. This genome's genes are matched to them by orthology.
Class: Metabolism > Carbohydrate metabolism

Isoleucine biosynthesis, pyruvate => 2-oxobutanoate (module M00535, partly present):
(1) Pyruvate => (R)-2-Methylmalate. Reaction R07399. No gene is listed for this step.
(2) (R)-2-Methylmalate <=> 2-Methylmaleate. (R)-2-Methylmalate <=> 2-Methylmaleate + H2O (R03896, EC 4.2.1.35). Catalysed by 3-isopropylmalate/(R)-2-methylmalate dehydratase large subunit: leuC (K4G22_23780); 3-isopropylmalate/(R)-2-methylmalate dehydratase small subunit: leuD (K4G22_23785).
(3) 2-Methylmaleate <=> D-erythro-3-Methylmalate. 2-Methylmaleate + H2O <=> D-erythro-3-Methylmalate (R03898, EC 4.2.1.35). Catalysed by 3-isopropylmalate/(R)-2-methylmalate dehydratase large subunit: leuC; 3-isopropylmalate/(R)-2-methylmalate dehydratase small subunit: leuD.
(4) D-erythro-3-Methylmalate <=> 2-Oxobutanoate. 2-Oxobutanoate + CO2 + NADH + H+ <=> D-erythro-3-Methylmalate + NAD+ (R00994, EC 1.1.1.85). Catalysed by 3-isopropylmalate dehydrogenase: K4G22_23670.

Further reactions:
Pyruvate => Parapyruvate. Parapyruvate <=> 2 Pyruvate (R00008, EC 4.1.3.17). Catalysed by 4-hydroxy-4-methyl-2-oxoglutarate aldolase: K4G22_02750.
Pyruvate => (S)-2-Acetolactate. (S)-2-Acetolactate + CO2 <=> 2 Pyruvate (R00226, EC 2.2.1.6). Catalysed by acetolactate synthase I/II/III large subunit: K4G22_11110, K4G22_23615; acetolactate synthase I/III small subunit: ilvN (K4G22_23620).
Itaconate <=> Itaconyl-CoA. ATP + Itaconate + CoA <=> ADP + Orthophosphate + Itaconyl-CoA (R02404, EC 6.2.1.5). Catalysed by succinyl-CoA synthetase alpha subunit: sucD (K4G22_10305), K4G22_11130; succinyl-CoA synthetase beta subunit: sucC (K4G22_10310), K4G22_11125.
